N-acetylmuramate degradation in Streptomyces monashensis

Class: Amino-sugar metabolism. Proteins placed by automatic annotation (unreviewed entries).

Member: N-acetylmuramic acid 6-phosphate etherase (EC 4.2.1.126). Genes: murQ (BIV23_19485, A0A1S2QF95)
  N-acetyl-D-muramate 6-phosphate + H2O = N-acetyl-D-glucosamine 6-phosphate + (R)-lactate [RHEA:26410]
